# Folate biosynthesis - Rhizobium ruizarguesonis
KEGG pathway rrg00790
Organism: Rhizobium ruizarguesonis (Prokaryotes > Bacteria > Alphaproteobacteria > Rhizobium)
The steps and any description are KEGG's general ones. This genome's genes are matched to them by orthology.
Class: Metabolism > Metabolism of cofactors and vitamins

Tetrahydrofolate biosynthesis, GTP => THF (module M00126, complete in this genome):
1. GTP => Formamidopyrimidine nucleoside triphosphate. GTP + H2O <=> Formamidopyrimidine nucleoside triphosphate (R00428, EC 3.5.4.16). Catalysed by GTP cyclohydrolase IA: folE (J3P73_12840).
2. Formamidopyrimidine nucleoside triphosphate => 2,5-Diaminopyrimidine nucleoside triphosphate. Formamidopyrimidine nucleoside triphosphate + H2O <=> 2,5-Diaminopyrimidine nucleoside triphosphate + Formate (R05046, EC 3.5.4.16). Catalysed by GTP cyclohydrolase IA: folE.
3. 2,5-Diaminopyrimidine nucleoside triphosphate <=> 2,5-Diamino-6-(5'-triphosphoryl-3',4'-trihydroxy-2'-oxopentyl)-amino-4-oxopyrimidine (R05048, EC 3.5.4.16). Catalysed by GTP cyclohydrolase IA: folE.
4. 2,5-Diamino-6-(5'-triphosphoryl-3',4'-trihydroxy-2'-oxopentyl)-amino-4-oxopyrimidine => 7,8-Dihydroneopterin 3'-triphosphate. 7,8-Dihydroneopterin 3'-triphosphate + H2O <=> 2,5-Diamino-6-(5'-triphosphoryl-3',4'-trihydroxy-2'-oxopentyl)-amino-4-oxopyrimidine (R04639, EC 3.5.4.16). Catalysed by GTP cyclohydrolase IA: folE.
5. 7,8-Dihydroneopterin 3'-triphosphate => Dihydroneopterin phosphate. Reaction R04638. No gene is listed for this step.
6. Dihydroneopterin phosphate => 7,8-Dihydroneopterin. Reaction R04621. No gene is listed for this step.
  Alternative to steps 5-6: 7,8-Dihydroneopterin 3'-triphosphate => 7,8-Dihydroneopterin. 7,8-Dihydroneopterin 3'-triphosphate + 3 H2O <=> 7,8-Dihydroneopterin + 3 Orthophosphate (R04620, EC 3.1.3.1). Catalysed by alkaline phosphatase: J3P73_24395; alkaline phosphatase D: J3P73_12330.
7. 7,8-Dihydroneopterin => 6-(Hydroxymethyl)-7,8-dihydropterin. 7,8-Dihydroneopterin <=> Glycolaldehyde + 6-(Hydroxymethyl)-7,8-dihydropterin (R03504, EC 4.1.2.25). Catalysed by 7,8-dihydroneopterin aldolase/epimerase/oxygenase: folB (J3P73_13510).
8. 6-(Hydroxymethyl)-7,8-dihydropterin => 6-Hydroxymethyl-7,8-dihydropterin diphosphate. ATP + 6-(Hydroxymethyl)-7,8-dihydropterin <=> AMP + 6-Hydroxymethyl-7,8-dihydropterin diphosphate (R03503, EC 2.7.6.3). Catalysed by 2-amino-4-hydroxy-6-hydroxymethyldihydropteridine diphosphokinase: folK (J3P73_13505).
9. From the product of step 7: 6-(Hydroxymethyl)-7,8-dihydropterin => Dihydropteroate. 6-(Hydroxymethyl)-7,8-dihydropterin + 4-Aminobenzoate <=> Dihydropteroate + H2O (R03066, EC 2.5.1.15). Catalysed by dihydropteroate synthase: folP (J3P73_13515).
10. From the product of step 8: 6-Hydroxymethyl-7,8-dihydropterin diphosphate => Dihydropteroate. 6-Hydroxymethyl-7,8-dihydropterin diphosphate + 4-Aminobenzoate <=> Diphosphate + Dihydropteroate (R03067, EC 2.5.1.15). Catalysed by dihydropteroate synthase: folP.
11. Dihydropteroate => Dihydrofolate. ATP + Dihydropteroate + L-Glutamate <=> ADP + Orthophosphate + Dihydrofolate (R02237, EC 6.3.2.12, 6.3.2.17). Catalysed by dihydrofolate synthase / folylpolyglutamate synthase: J3P73_00125.
12. Dihydrofolate <=> Tetrahydrofolate. Tetrahydrofolate + NAD+ <=> Dihydrofolate + NADH + H+ (R00936, EC 1.5.1.3). Catalysed by dihydrofolate reductase: J3P73_16625. Alternatively: Tetrahydrofolate + NADP+ <=> Dihydrofolate + NADPH + H+ (R00939, EC 1.5.1.3). Catalysed by dihydrofolate reductase: J3P73_16625.

PreQ1 biosynthesis, GTP => 7-Aminomethyl-7-deazaguanine (module M00988, complete in this genome):
1. GTP => Formamidopyrimidine nucleoside triphosphate. Reaction R00428 (folE), as in step 1 of module M00126.
2. Formamidopyrimidine nucleoside triphosphate => 2,5-Diaminopyrimidine nucleoside triphosphate. Reaction R05046 (folE), as in step 2 of module M00126.
3. 2,5-Diaminopyrimidine nucleoside triphosphate => 2,5-Diamino-6-(5'-triphosphoryl-3',4'-trihydroxy-2'-oxopentyl)-amino-4-oxopyrimidine. Reaction R05048 (folE), as in step 3 of module M00126.
4. 2,5-Diamino-6-(5'-triphosphoryl-3',4'-trihydroxy-2'-oxopentyl)-amino-4-oxopyrimidine => 7,8-Dihydroneopterin 3'-triphosphate. Reaction R04639 (folE), as in step 4 of module M00126.
5. 7,8-Dihydroneopterin 3'-triphosphate => 6-Carboxy-5,6,7,8-tetrahydropterin. 7,8-Dihydroneopterin 3'-triphosphate + H2O <=> 6-Carboxy-5,6,7,8-tetrahydropterin + Acetaldehyde + Triphosphate (R09959, EC 4.1.2.50). Catalysed by 6-pyruvoyltetrahydropterin/6-carboxytetrahydropterin synthase: queD (J3P73_22010).
6. 6-Carboxy-5,6,7,8-tetrahydropterin => 7-Carboxy-7-carbaguanine. 6-Carboxy-5,6,7,8-tetrahydropterin <=> 7-Carboxy-7-carbaguanine + Ammonia (R10002, EC 4.3.99.3). Catalysed by 7-carboxy-7-deazaguanine synthase: queE (J3P73_22015).
7. 7-Carboxy-7-carbaguanine => 7-Cyano-7-carbaguanine. 2 ATP + Ammonia + 7-Carboxy-7-carbaguanine <=> 2 AMP + 2 Diphosphate + 7-Cyano-7-carbaguanine (R09978, EC 6.3.4.20). Catalysed by 7-cyano-7-deazaguanine synthase: queC (J3P73_22005).
8. 7-Cyano-7-carbaguanine => 7-Aminomethyl-7-carbaguanine. 7-Aminomethyl-7-carbaguanine + 2 NADP+ <=> 7-Cyano-7-carbaguanine + 2 NADPH + 2 H+ (R07605, EC 1.7.1.13). Catalysed by 7-cyano-7-deazaguanine reductase: queF (J3P73_18140).

Molybdenum cofactor biosynthesis, GTP => molybdenum cofactor (module M00880, complete in this genome):
1. GTP => (8S)-3',8-Cyclo-7,8-dihydroguanosine 5'-triphosphate. GTP + S-Adenosyl-L-methionine + Reduced acceptor <=> (8S)-3',8-Cyclo-7,8-dihydroguanosine 5'-triphosphate + 5'-Deoxyadenosine + L-Methionine + Acceptor (R09394, EC 4.1.99.22). Catalysed by GTP 3',8-cyclase: moaA (J3P73_13830).
2. (8S)-3',8-Cyclo-7,8-dihydroguanosine 5'-triphosphate => Precursor Z. (8S)-3',8-Cyclo-7,8-dihydroguanosine 5'-triphosphate + H2O <=> Precursor Z + Diphosphate (R11372, EC 4.6.1.17). Catalysed by cyclic pyranopterin monophosphate synthase: moaC (J3P73_12700).
3. Precursor Z => Molybdopterin. Precursor Z + 2 Thiocarboxy-[sulfur-carrier protein] <=> Molybdopterin + 2 Sulfur-carrier protein (R09395, EC 2.8.1.12). Catalysed by molybdopterin synthase catalytic subunit: J3P73_08880.
4. Molybdopterin => Adenylated molybdopterin. ATP + Molybdopterin <=> Diphosphate + Adenylated molybdopterin (R09726, EC 2.7.7.75). Catalysed by molybdopterin adenylyltransferase: moaB (J3P73_05325).
5. Adenylated molybdopterin => Molybdoenzyme molybdenum cofactor. Adenylated molybdopterin + Molybdate <=> Molybdoenzyme molybdenum cofactor + AMP + H2O (R09735, EC 2.10.1.1). Catalysed by molybdopterin molybdotransferase: J3P73_12705.

Further reactions:
  GTP => 2,5-Diamino-6-(5-phospho-D-ribosylamino)pyrimidin-4(3H)-one. GTP + 4 H2O <=> Formate + 2,5-Diamino-6-(5-phospho-D-ribosylamino)pyrimidin-4(3H)-one + 2 Orthophosphate (R00425, EC 3.5.4.25). Catalysed by 3,4-dihydroxy 2-butanone 4-phosphate synthase / GTP cyclohydrolase II: ribB (J3P73_05670).
  7,8-Dihydroneopterin 3'-triphosphate => 6-Pyruvoyltetrahydropterin. 7,8-Dihydroneopterin 3'-triphosphate <=> 6-Pyruvoyltetrahydropterin + Triphosphate (R04286, EC 4.2.3.12). Catalysed by 6-pyruvoyltetrahydropterin/6-carboxytetrahydropterin synthase: queD.
  7,8-Dihydroneopterin => 7,8-Dihydroxanthopterin. 7,8-Dihydroneopterin + Oxygen <=> 7,8-Dihydroxanthopterin + Formate + Glycolaldehyde (R11037, EC 1.13.11.81). Catalysed by 7,8-dihydroneopterin aldolase/epimerase/oxygenase: folB.
  7,8-Dihydroneopterin <=> 7,8-Dihydromonapterin (R11073, EC 5.1.99.8). Catalysed by 7,8-dihydroneopterin aldolase/epimerase/oxygenase: folB.
  Dihydrofolate <=> Folate. Dihydrofolate + NAD+ <=> Folate + NADH + H+ (R02235, EC 1.5.1.3). Catalysed by dihydrofolate reductase: J3P73_16625.
  Folate => Tetrahydrofolate. Tetrahydrofolate + 2 NAD+ <=> Folate + 2 NADH + 2 H+ (R00937, EC 1.5.1.3). Catalysed by dihydrofolate reductase: J3P73_16625.
  Tetrahydrofolate <=> THF-L-glutamate. ATP + Tetrahydrofolate + L-Glutamate <=> ADP + Orthophosphate + THF-L-glutamate (R00942, EC 6.3.2.17). Catalysed by dihydrofolate synthase / folylpolyglutamate synthase: J3P73_00125.
  Folate => Tetrahydrofolate. Tetrahydrofolate + 2 NADP+ <=> Folate + 2 NADPH + 2 H+ (R00940, EC 1.5.1.3). Catalysed by dihydrofolate reductase: J3P73_16625.
  Dihydrofolate <=> Folate. Dihydrofolate + NADP+ <=> Folate + NADPH + H+ (R02236, EC 1.5.1.3). Catalysed by dihydrofolate reductase: J3P73_16625.
  Tetrahydrobiopterin => 4a-Hydroxytetrahydrobiopterin. L-Phenylalanine + Tetrahydrobiopterin + Oxygen <=> L-Tyrosine + 4a-Hydroxytetrahydrobiopterin (R07211, EC 1.14.16.1). Catalysed by phenylalanine-4-hydroxylase: J3P73_10320.
  4a-Hydroxytetrahydrobiopterin => Dihydrobiopterin. 4a-Hydroxytetrahydrobiopterin <=> Dihydrobiopterin + H2O (R04734, EC 4.2.1.96). Catalysed by 4a-hydroxytetrahydrobiopterin dehydratase: J3P73_23375.
  7,8-Dihydrobiopterin => Tetrahydrobiopterin. Tetrahydrobiopterin + NADP+ <=> 7,8-Dihydrobiopterin + NADPH + H+ (R11765, EC 1.5.1.3). Catalysed by dihydrofolate reductase: J3P73_16625.
  Molybdoenzyme molybdenum cofactor => Guanylyl molybdenum cofactor. Molybdoenzyme molybdenum cofactor + GTP <=> Guanylyl molybdenum cofactor + Diphosphate (R11581, EC 2.7.7.77). Catalysed by molybdenum cofactor guanylyltransferase: mobA (J3P73_13920).
  Molybdoenzyme molybdenum cofactor => Cytidylyl molybdenum cofactor. Molybdoenzyme molybdenum cofactor + CTP <=> Cytidylyl molybdenum cofactor + Diphosphate (R11582, EC 2.7.7.76). Catalysed by molybdenum cofactor cytidylyltransferase: J3P73_25905, J3P73_36765.
  Chorismate => 4-Amino-4-deoxychorismate. Chorismate + L-Glutamine <=> 4-Amino-4-deoxychorismate + L-Glutamate (R01716, EC 2.6.1.85). Catalysed by para-aminobenzoate synthetase component I: J3P73_21025.
  4-Amino-4-deoxychorismate => 4-Aminobenzoate. 4-Amino-4-deoxychorismate <=> 4-Aminobenzoate + Pyruvate (R05553, EC 4.1.3.38). Catalysed by 4-amino-4-deoxychorismate lyase: J3P73_21030.
  THF-polyglutamate <=> THF-polyglutamate. ATP + THF-polyglutamate(n) + L-Glutamate <=> ADP + Orthophosphate + THF-polyglutamate(n+1) (R04241, EC 6.3.2.17). Catalysed by dihydrofolate synthase / folylpolyglutamate synthase: J3P73_00125.

Modules complete in this genome:
  Tetrahydrofolate biosynthesis, GTP => THF (M00126)
  Molybdenum cofactor biosynthesis, GTP => molybdenum cofactor (M00880)
  PreQ1 biosynthesis, GTP => 7-Aminomethyl-7-deazaguanine (M00988)
